L-leucine biosynthesis in Sediminicurvatus halobius

Class: Amino-acid biosynthesis. Proteins placed by automatic annotation (unreviewed entries).

Sub-pathway: L-leucine from 3-methyl-2-oxobutanoate
Step 1 of 4: 2-isopropylmalate synthase (EC 2.3.3.13). Genes: leuA (DEM34_18130, A0A2U2MWD1), leuA (DEM34_06615, A0A2U2N3T3)
  3-methyl-2-oxobutanoate + acetyl-CoA + H2O = (2S)-2-isopropylmalate + CoA + H(+) [RHEA:21524]
Step 2 of 4: 3-isopropylmalate dehydratase (EC 4.2.1.33). Genes: leuC (DEM34_17200, A0A2U2MWR8), leuD (DEM34_17205, A0A2U2MWX8)
  (2R,3S)-3-isopropylmalate = (2S)-2-isopropylmalate [RHEA:32287]
Step 3 of 4: 3-isopropylmalate dehydrogenase (EC 1.1.1.85). Genes: leuB (DEM34_17210, A0A2U2MWR7)
  (2R,3S)-3-isopropylmalate + NAD(+) = 4-methyl-2-oxopentanoate + CO2 + NADH [RHEA:32271]
Step 4 of 4: branched-chain-amino-acid transaminase (EC 2.6.1.42). Genes: DEM34_06650 (A0A2U2N4K2)
  L-isoleucine + 2-oxoglutarate = (S)-3-methyl-2-oxopentanoate + L-glutamate [RHEA:24801]
  L-leucine + 2-oxoglutarate = 4-methyl-2-oxopentanoate + L-glutamate [RHEA:18321]
  L-valine + 2-oxoglutarate = 3-methyl-2-oxobutanoate + L-glutamate [RHEA:24813]
Step 4 of 4: branched-chain-amino-acid transaminase (EC 2.6.1.42). Genes: ilvE (DEM34_03680, A0A2U2N6U1)
  L-valine + 2-oxoglutarate = 3-methyl-2-oxobutanoate + L-glutamate [RHEA:24813]
  L-isoleucine + 2-oxoglutarate = (S)-3-methyl-2-oxopentanoate + L-glutamate [RHEA:24801]
  L-leucine + 2-oxoglutarate = 4-methyl-2-oxopentanoate + L-glutamate [RHEA:18321]
